Triacylglycerol biosynthesis in Calocera viscosa TUFC12733

Class: Glycerolipid metabolism. Proteins placed by automatic annotation (unreviewed entries).

Member: diacylglycerol O-acyltransferase (EC 2.3.1.20). Genes: CALVIDRAFT_594532 (A0A167SF58)
  an acyl-CoA + a 1,2-diacyl-sn-glycerol = a triacyl-sn-glycerol + CoA [RHEA:10868]
